Prostaglandin biosynthesis in Rhipidura dahli

Class: Lipid metabolism. Proteins placed by automatic annotation (unreviewed entries).

Member: prostaglandin-E synthase (EC 5.3.99.3). Genes: Ptges2 (RHIDAH_R11969, A0A7K9WPP3)
  prostaglandin H2 = prostaglandin E2 [RHEA:12893]
  prostaglandin H2 = (12S)-hydroxy-(5Z,8E,10E)-heptadecatrienoate + malonaldehyde [RHEA:48644]
Member. Genes: Ptgs2 (RHIDAH_R14475, A0A7K9VXP3), Ptgs1 (RHIDAH_R02626, A0A7K9WGS5)
  (9Z,12Z)-octadecadienoate + AH2 + O2 = (9S)-hydroxy-(10E,12Z)-octadecadienoate + A + H2O [RHEA:75459]
  (9Z,12Z)-octadecadienoate + AH2 + O2 = (9R)-hydroxy-(10E,12Z)-octadecadienoate + A + H2O [RHEA:75447]
  (9Z,12Z)-octadecadienoate + AH2 + O2 = (13S)-hydroxy-(9Z,11E)-octadecadienoate + A + H2O [RHEA:75451]
  (9Z,12Z)-octadecadienoate + AH2 + O2 = (13R)-hydroxy-(9Z,11E)-octadecadienoate + A + H2O [RHEA:75455]
